A KEGG organism pathway
Organism: Thiomicrospira aerophila (Prokaryotes > Bacteria > other Gammaproteobacteria > Thiomicrospira)
The steps and any description are KEGG's general ones. This genome's genes are matched to them by orthology.

Reaction sequence 1 (genes listed for only part of it)
1. Tetrahydrofolate <=> 5,10-Methylenetetrahydrofolate. 5,10-Methylenetetrahydrofolate + Glycine + H2O <=> Tetrahydrofolate + L-Serine (R00945, EC 2.1.2.1). Catalysed by glycine hydroxymethyltransferase: glyA (THIAE_03705).
2. 5,10-Methylenetetrahydrofolate <=> 5,10-Methenyltetrahydrofolate. 5,10-Methylenetetrahydrofolate + NADP+ <=> 5,10-Methenyltetrahydrofolate + NADPH (R01220, EC 1.5.1.5). Catalysed by methylenetetrahydrofolate dehydrogenase (NADP+) / methenyltetrahydrofolate cyclohydrolase: THIAE_06885.
3. 5,10-Methenyltetrahydrofolate <=> 10-Formyltetrahydrofolate. 5,10-Methenyltetrahydrofolate + H2O <=> 10-Formyltetrahydrofolate + H+ (R01655, EC 3.5.4.9). Catalysed by methylenetetrahydrofolate dehydrogenase (NADP+) / methenyltetrahydrofolate cyclohydrolase: THIAE_06885.
4. 10-Formyltetrahydrofolate <=> Tetrahydrofolate. Reaction R00943. No gene is listed for this step.

Further reactions
* L-Methionine => S-Adenosyl-L-methionine. Orthophosphate + Diphosphate + S-Adenosyl-L-methionine <=> ATP + L-Methionine + H2O (R00177, EC 2.5.1.6). Catalysed by S-adenosylmethionine synthetase: THIAE_08430.
* 5-Methyltetrahydrofolate <=> Tetrahydrofolate. 5-Methyltetrahydrofolate + L-Homocysteine <=> Tetrahydrofolate + L-Methionine (R00946, EC 2.1.1.13). Catalysed by 5-methyltetrahydrofolate--homocysteine methyltransferase: metH (THIAE_00295).
* 5,10-Methylenetetrahydrofolate <=> Dihydrofolate. dUMP + 5,10-Methylenetetrahydrofolate <=> Dihydrofolate + dTMP (R02101, EC 2.1.1.45). Catalysed by thymidylate synthase: THIAE_08685.
* Dihydrofolate <=> Tetrahydrofolate. Tetrahydrofolate + NAD+ <=> Dihydrofolate + NADH + H+ (R00936, EC 1.5.1.3). Catalysed by dihydrofolate reductase: THIAE_08680; dihydromonapterin reductase / dihydrofolate reductase: THIAE_01670.
* Dihydrofolate <=> Tetrahydrofolate. Tetrahydrofolate + NADP+ <=> Dihydrofolate + NADPH + H+ (R00939, EC 1.5.1.3). Catalysed by dihydrofolate reductase: THIAE_08680; dihydromonapterin reductase / dihydrofolate reductase: THIAE_01670.
* 5,10-Methylenetetrahydrofolate => 5-Methyltetrahydrofolate. 5-Methyltetrahydrofolate + NAD+ <=> 5,10-Methylenetetrahydrofolate + NADH + H+ (R07168, EC 1.5.1.54). Catalysed by methylenetetrahydrofolate reductase (NADH): THIAE_06720, THIAE_08435.
* Folinic acid => 5,10-Methenyltetrahydrofolate. ATP + Folinic acid + H+ <=> ADP + Orthophosphate + 5,10-Methenyltetrahydrofolate (R02301, EC 6.3.3.2). Catalysed by 5-formyltetrahydrofolate cyclo-ligase: THIAE_03070.
* 5,10-Methenyltetrahydrofolate => Tetrahydrofolate. 5'-Phosphoribosylglycinamide + 5,10-Methenyltetrahydrofolate + H2O <=> 5'-Phosphoribosyl-N-formylglycinamide + Tetrahydrofolate (R04326, EC 2.1.2.2). Catalysed by phosphoribosylglycinamide formyltransferase 1: purN (THIAE_06625).
* 10-Formyltetrahydrofolate => Tetrahydrofolate. 10-Formyltetrahydrofolate + H2O <=> Formate + Tetrahydrofolate (R00944, EC 3.5.1.10). Catalysed by formyltetrahydrofolate deformylase: THIAE_00390.
* 10-Formyltetrahydrofolate <=> Tetrahydrofolate. 10-Formyltetrahydrofolate + 5'-Phosphoribosylglycinamide <=> Tetrahydrofolate + 5'-Phosphoribosyl-N-formylglycinamide (R04325, EC 2.1.2.2). Catalysed by phosphoribosylglycinamide formyltransferase 1: purN.
* 10-Formyltetrahydrofolate <=> Tetrahydrofolate. 10-Formyltetrahydrofolate + 1-(5'-Phosphoribosyl)-5-amino-4-imidazolecarboxamide <=> Tetrahydrofolate + 1-(5'-Phosphoribosyl)-5-formamido-4-imidazolecarboxamide (R04560, EC 2.1.2.3). Catalysed by phosphoribosylaminoimidazolecarboxamide formyltransferase / IMP cyclohydrolase: purH (THIAE_08115).
* Folate => Tetrahydrofolate. Tetrahydrofolate + 2 NAD+ <=> Folate + 2 NADH + 2 H+ (R00937, EC 1.5.1.3). Catalysed by dihydrofolate reductase: THIAE_08680.
* Folate => Tetrahydrofolate. Tetrahydrofolate + 2 NADP+ <=> Folate + 2 NADPH + 2 H+ (R00940, EC 1.5.1.3). Catalysed by dihydrofolate reductase: THIAE_08680.
* Folate <=> Dihydrofolate. Dihydrofolate + NAD+ <=> Folate + NADH + H+ (R02235, EC 1.5.1.3). Catalysed by dihydrofolate reductase: THIAE_08680.
* Folate <=> Dihydrofolate. Dihydrofolate + NADP+ <=> Folate + NADPH + H+ (R02236, EC 1.5.1.3). Catalysed by dihydrofolate reductase: THIAE_08680.

Other genes on the map
* THIAE_01680: glycine cleavage system protein H [K02437]
* THIAE_02515: dihydrolipoyl dehydrogenase [K00382; EC 1.8.1.4]
* THIAE_05490: dihydrolipoamide dehydrogenase [K00382; EC 1.8.1.4]

Compounds on the reference map, across all species
ATP; S-Adenosyl-L-methionine; S-Adenosyl-L-homocysteine; Glycine; L-Serine; L-Methionine; L-Cysteine; Tetrahydrofolate; Choline; 5,10-Methylenetetrahydrofolate; L-Homocysteine; Adenosine; Sarcosine; 10-Formyltetrahydrofolate; dTMP; dUMP; Dihydrofolate; 5-Methyltetrahydrofolate; 5,10-Methenyltetrahydrofolate; Folate; Betaine aldehyde; 5-Formiminotetrahydrofolate; Betaine; N,N-Dimethylglycine; L-Cystathionine; Folinic acid

Name of this pathway: One carbon pool by folate - Thiomicrospira aerophila
KEGG pathway tao00670
Class: Metabolism > Metabolism of cofactors and vitamins

Related pathways
* Glycine, serine and threonine metabolism; Cysteine and methionine metabolism; Folate biosynthesis
